# Cysteine and methionine metabolism - Carnobacterium inhibens
KEGG pathway caw00270
Organism: Carnobacterium inhibens (Prokaryotes > Bacteria > Bacilli > Carnobacterium)
The steps and any description are KEGG's general ones. This genome's genes are matched to them by orthology.
Class: Metabolism > Amino acid metabolism

[Cysteine biosynthesis, serine => cysteine (module M00021, complete in this genome)]
(1) L-Serine <=> O-Acetyl-L-serine. L-Serine + Acetyl-CoA <=> O-Acetyl-L-serine + CoA (R00586, EC 2.3.1.30). Catalysed by serine O-acetyltransferase: Q783_11185.
(2) O-Acetyl-L-serine + Hydrogen sulfide => L-Cysteine. O-Acetyl-L-serine + Hydrogen sulfide <=> L-Cysteine + Acetate (R00897, EC 2.5.1.47). Catalysed by cysteine synthase: Q783_00620, Q783_02430.

[Methionine biosynthesis, aspartate => homoserine => methionine (module M00017, partly present)]
(1) L-Aspartate => 4-Phospho-L-aspartate. ATP + L-Aspartate <=> ADP + 4-Phospho-L-aspartate (R00480, EC 2.7.2.4). Catalysed by aspartate kinase: Q783_07960, Q783_03500.
(2) 4-Phospho-L-aspartate => L-Aspartate 4-semialdehyde. L-Aspartate 4-semialdehyde + Orthophosphate + NADP+ <=> 4-Phospho-L-aspartate + NADPH + H+ (R02291, EC 1.2.1.11). Catalysed by aspartate-semialdehyde dehydrogenase: Q783_04235.
(3) L-Aspartate 4-semialdehyde <=> L-Homoserine. L-Homoserine + NAD+ <=> L-Aspartate 4-semialdehyde + NADH + H+ (R01773, EC 1.1.1.3). Catalysed by homoserine dehydrogenase: Q783_03480. Alternatively: L-Homoserine + NADP+ <=> L-Aspartate 4-semialdehyde + NADPH + H+ (R01775, EC 1.1.1.3). Catalysed by homoserine dehydrogenase: Q783_03480.
(4) L-Homoserine <=> O-Succinyl-L-homoserine. Reaction R01777. No gene is listed for this step.
(5) O-Succinyl-L-homoserine => L-Cystathionine. Reaction R03260. No gene is listed for this step.
(6) From the product of step 3: L-Homoserine => O-Phospho-L-homoserine. ATP + L-Homoserine <=> ADP + O-Phospho-L-homoserine (R01771, EC 2.7.1.39). Catalysed by homoserine kinase: Q783_03490.
(7) O-Phospho-L-homoserine => L-Cystathionine. Reaction R13363. No gene is listed for this step.
(8) L-Cystathionine => L-Homocysteine. L-Cystathionine + H2O <=> L-Homocysteine + Ammonia + Pyruvate (R01286, EC 4.4.1.13). Catalysed by cysteine-S-conjugate beta-lyase: Q783_02435; cysteine-S-conjugate beta-lyase: Q783_02170.
(9) L-Homocysteine => L-Methionine. Reaction R00946 or R04405. No gene is listed for this step.

[Cysteine biosynthesis, methionine => cysteine (module M00609, partly present)]
(1) L-Methionine => S-Adenosyl-L-methionine. Orthophosphate + Diphosphate + S-Adenosyl-L-methionine <=> ATP + L-Methionine + H2O (R00177, EC 2.5.1.6). Catalysed by S-adenosylmethionine synthetase: Q783_02340.
(2) S-Adenosyl-L-methionine <=> S-Adenosyl-L-homocysteine (R10404, EC 2.1.1.-). Catalysed by putative AdoMet-dependent methyltransferase: Q783_02440.
(3) S-Adenosyl-L-homocysteine => S-Ribosyl-L-homocysteine. S-Adenosyl-L-homocysteine + H2O <=> S-Ribosyl-L-homocysteine + Adenine (R00194, EC 3.2.2.9). Catalysed by adenosylhomocysteine nucleosidase: Q783_03705.
(4) S-Ribosyl-L-homocysteine => L-Homocysteine. S-Ribosyl-L-homocysteine <=> (S)-4,5-Dihydroxypentane-2,3-dione + L-Homocysteine (R01291, EC 4.4.1.21). Catalysed by S-ribosylhomocysteine lyase: Q783_03730, Q783_09795.
(5) L-Homocysteine => L-Cystathionine. Reaction R10305. No gene is listed for this step.
(6) L-Cystathionine <=> L-Cysteine. Reaction R01001. No gene is listed for this step.

[Further reactions]
  5'-Methylthioadenosine => 5-Methylthio-D-ribose. 5'-Methylthioadenosine + H2O <=> Adenine + 5-Methylthio-D-ribose (R01401, EC 3.2.2.9). Catalysed by adenosylhomocysteine nucleosidase: Q783_03705.
  S-Adenosyl-L-methionine => S-Adenosyl-L-homocysteine. S-Adenosyl-L-methionine + DNA cytosine <=> S-Adenosyl-L-homocysteine + 5-Methylcytosine in DNA (R04858, EC 2.1.1.37). Catalysed by DNA (cytosine-5)-methyltransferase 1: Q783_10760.
  2-Oxobutanoate <=> (S)-2-Aminobutanoate. (S)-2-Aminobutanoate + 2-Oxoglutarate <=> 2-Oxobutanoate + L-Glutamate (R10991, EC 2.6.1.42). Catalysed by branched-chain amino acid aminotransferase: Q783_11030, Q783_08840.
  (S)-2-Aminobutanoate => gamma-L-Glutamyl-L-2-aminobutyrate. ATP + L-Glutamate + (S)-2-Aminobutanoate <=> ADP + Orthophosphate + gamma-L-Glutamyl-L-2-aminobutyrate (R10993, EC 6.3.2.2). Catalysed by glutamate---cysteine ligase: Q783_03925.
  L-Cysteine <=> Pyruvate. L-Cysteine + H2O <=> Hydrogen sulfide + Pyruvate + Ammonia (R00782, EC 4.4.1.13). Catalysed by cysteine-S-conjugate beta-lyase: Q783_02435; cysteine-S-conjugate beta-lyase: Q783_02170.
  Mercaptopyruvate => 3-Mercaptolactate. 3-Mercaptolactate + NAD+ <=> Mercaptopyruvate + NADH + H+ (R03104, EC 1.1.1.27). Catalysed by L-lactate dehydrogenase: ldh (Q783_00560), Q783_04130.
  Mercaptopyruvate => Pyruvate. Mercaptopyruvate + Thioredoxin <=> Hydrogen sulfide + Pyruvate + Thioredoxin disulfide (R03105, EC 2.8.1.2). Catalysed by thiosulfate/3-mercaptopyruvate sulfurtransferase: Q783_10845.
  L-Cystine => Thiocysteine. L-Cystine + H2O <=> Pyruvate + Ammonia + Thiocysteine (R02408, EC 4.4.1.13). Catalysed by cysteine-S-conjugate beta-lyase: Q783_02435; cysteine-S-conjugate beta-lyase: Q783_02170.
  O-Phospho-L-serine <=> 3-Phosphonooxypyruvate. O-Phospho-L-serine + 2-Oxoglutarate <=> 3-Phosphonooxypyruvate + L-Glutamate (R04173, EC 2.6.1.52). Catalysed by phosphoserine aminotransferase: Q783_01570.
  3-Phosphonooxypyruvate <=> 3-Phospho-D-glycerate. 3-Phospho-D-glycerate + NAD+ <=> 3-Phosphonooxypyruvate + NADH + H+ (R01513, EC 1.1.1.95). Catalysed by D-3-phosphoglycerate dehydrogenase / 2-oxoglutarate reductase: Q783_10610, Q783_01575.
  O-Phospho-L-serine => L-Cysteine. O-Phospho-L-serine + Hydrogen sulfide <=> L-Cysteine + Orthophosphate (R07274, EC 2.5.1.47). Catalysed by cysteine synthase: Q783_00620, Q783_02430.
  L-Methionine S-oxide => L-Methionine. L-Methionine + Thioredoxin disulfide + H2O <=> L-Methionine S-oxide + Thioredoxin (R02025, EC 1.8.4.14). Catalysed by L-methionine (R)-S-oxide reductase: Q783_03755.

[Modules complete in this genome]
  Cysteine biosynthesis, serine => cysteine (M00021)
